fwgem Scytosiphon promiscuus MALE: L-ascorbate degradation III
Organism: Scytosiphon promiscuus
3 reactions and 3 genes.

- 2 L-ascorbate + hydrogen peroxide => L-ascorbate + dehydroascorbate + 2 H2O in the cytosol. L-Ascorbate:hydrogen-peroxide oxidoreductase, encoded by (S_promiscuus_M_contig17_4029_1) or (S_promiscuus_M_contig50_15071_1) or (S_promiscuus_M_contig17_4029_1 and S_promiscuus_M_contig50_15071_1) or (S_promiscuus_M_contig7_16993_1).
- 2 dehydroascorbate + dioxygen => 2 cyclic-2,3-O-oxalyl-L-threonate in the cytosol. RXN-12869, no gene assigned.
- cyclic-2,3-O-oxalyl-L-threonate => cyclic- 3,4-O-oxalyl-L-threonate in the cytosol. RXN-12872, no gene assigned.

Genes: S_promiscuus_M_contig17_4029_1, S_promiscuus_M_contig50_15071_1, S_promiscuus_M_contig7_16993_1